A KEGG organism pathway
Organism: Chitinophaga horti (Prokaryotes > Bacteria > Bacteroidota > Chitinophaga)
Derived from the reference map by orthology, which does not show that the pathway is active here.
Only part of this genome's gene assignments is listed here.

Genes
MKQ68_16190: NADP-dependent isocitrate dehydrogenase [K00031; EC 1.1.1.42]
icd (MKQ68_16195): NADP-dependent isocitrate dehydrogenase [K00031; EC 1.1.1.42]
MKQ68_04715: hydroxymethylglutaryl-CoA lyase [K01640; EC 4.1.3.4]
MKQ68_05770: long-chain fatty acid--CoA ligase [K01897; EC 6.2.1.3]
MKQ68_19795: long-chain fatty acid--CoA ligase [K01897; EC 6.2.1.3]
MKQ68_12635: catalase [K03781; EC 1.11.1.6]
MKQ68_20450: superoxide dismutase [K04564; EC 1.15.1.1]
MKQ68_25010: superoxide dismutase [K04564; EC 1.15.1.1]

This pathway is Peroxisome - Chitinophaga horti.
KEGG pathway chor04146
Class: Cellular Processes > Transport and catabolism
